Organism: Nocardioides scoriae. Proteins placed by automatic annotation (unreviewed entries).

Sub-pathway: 2-amino-4-hydroxy-6-hydroxymethyl-7,8-dihydropteridine diphosphate from 7,8-dihydroneopterin triphosphate
Step 3 of 4: dihydroneopterin aldolase (EC 4.1.2.25). Genes: SAMN04488570_2384 (A0A1H1U0P0)
  7,8-dihydroneopterin = 6-hydroxymethyl-7,8-dihydropterin + glycolaldehyde [RHEA:10540]
Step 4 of 4: 2-amino-4-hydroxy-6-hydroxymethyldihydropteridine diphosphokinase (EC 2.7.6.3). Genes: SAMN04488570_2383 (A0A1H1U092)
  6-hydroxymethyl-7,8-dihydropterin + ATP = (7,8-dihydropterin-6-yl)methyl diphosphate + AMP + H(+) [RHEA:11412]

Sub-pathway: 7,8-dihydrofolate from 2-amino-4-hydroxy-6-hydroxymethyl-7,8-dihydropteridine diphosphate and 4-aminobenzoate
Step 1 of 2: dihydropteroate synthase (EC 2.5.1.15). Genes: SAMN04488570_2385 (A0A1H1U0L9)
  (7,8-dihydropterin-6-yl)methyl diphosphate + 4-aminobenzoate = 7,8-dihydropteroate + diphosphate [RHEA:19949]

Sub-pathway: 5,6,7,8-tetrahydrofolate from 7,8-dihydrofolate
Step 1 of 1: dihydrofolate reductase (EC 1.5.1.3). Genes: SAMN04488570_0038 (A0A1H1L5X2)
  (6S)-5,6,7,8-tetrahydrofolate + NADP(+) = 7,8-dihydrofolate + NADPH + H(+) [RHEA:15009]

Pathway: tetrahydrofolate biosynthesis (cofactor biosynthesis) in Nocardioides scoriae.
